L-histidine biosynthesis in Streptomyces xanthii

Class: Amino-acid biosynthesis. Proteins placed by automatic annotation (unreviewed entries).

Sub-pathway: L-histidine from 5-phospho-alpha-D-ribose 1-diphosphate
Step 1 of 9: ATP phosphoribosyltransferase (EC 2.4.2.17). Genes: hisG (IAG42_29890, A0A7H1BF91)
  1-(5-phospho-beta-D-ribosyl)-ATP + diphosphate = 5-phospho-alpha-D-ribose 1-diphosphate + ATP [RHEA:18473]
Step 2 of 9: phosphoribosyl-ATP diphosphatase (EC 3.6.1.31). Genes: hisE (IAG42_29885, A0A7H1BF90)
  1-(5-phospho-beta-D-ribosyl)-ATP + H2O = 1-(5-phospho-beta-D-ribosyl)-5'-AMP + diphosphate + H(+) [RHEA:22828]
Step 3 of 9: phosphoribosyl-AMP cyclohydrolase (EC 3.5.4.19); phosphoribosyl-ATP diphosphatase (EC 3.6.1.31). Genes: hisI (IAG42_26425, A0A7H1BDG7)
  1-(5-phospho-beta-D-ribosyl)-5'-AMP + H2O = 1-(5-phospho-beta-D-ribosyl)-5-[(5-phospho-beta-D-ribosylamino)methylideneamino]imidazole-4-carboxamide [RHEA:20049]
  1-(5-phospho-beta-D-ribosyl)-ATP + H2O = 1-(5-phospho-beta-D-ribosyl)-5'-AMP + diphosphate + H(+) [RHEA:22828]
Step 4 of 9: 1-(5-phosphoribosyl)-5-[(5-phosphoribosylamino)methylideneamino]imidazole-4-carboxamide isomerase (EC 5.3.1.16); phosphoribosylanthranilate isomerase (EC 5.3.1.24). Genes: priA (IAG42_26395, A0A7H1BDG1)
  1-(5-phospho-beta-D-ribosyl)-5-[(5-phospho-beta-D-ribosylamino)methylideneamino]imidazole-4-carboxamide = 5-[(5-phospho-1-deoxy-D-ribulos-1-ylimino)methylamino]-1-(5-phospho-beta-D-ribosyl)imidazole-4-carboxamide [RHEA:15469]
  N-(5-phospho-beta-D-ribosyl)anthranilate = 1-(2-carboxyphenylamino)-1-deoxy-D-ribulose 5-phosphate [RHEA:21540]
Step 5 of 9: imidazole glycerol-phosphate synthase (EC 4.3.2.10). Genes: hisF (IAG42_26405, A0A7H1BDG3)
  5-[(5-phospho-1-deoxy-D-ribulos-1-ylimino)methylamino]-1-(5-phospho-beta-D-ribosyl)imidazole-4-carboxamide + L-glutamine = D-erythro-1-(imidazol-4-yl)glycerol 3-phosphate + 5-amino-1-(5-phospho-beta-D-ribosyl)imidazole-4-carboxamide + L-glutamate + H(+) [RHEA:24793]
Step 5 of 9: imidazole glycerol-phosphate synthase (EC 4.3.2.10); glutaminase (EC 3.5.1.2). Genes: hisH (IAG42_26390, A0A7H1BDG0)
  5-[(5-phospho-1-deoxy-D-ribulos-1-ylimino)methylamino]-1-(5-phospho-beta-D-ribosyl)imidazole-4-carboxamide + L-glutamine = D-erythro-1-(imidazol-4-yl)glycerol 3-phosphate + 5-amino-1-(5-phospho-beta-D-ribosyl)imidazole-4-carboxamide + L-glutamate + H(+) [RHEA:24793]
  L-glutamine + H2O = L-glutamate + NH4(+) [RHEA:15889]
Step 6 of 9: imidazoleglycerol-phosphate dehydratase (EC 4.2.1.19). Genes: hisB (IAG42_26380, A0A7H1BDF8)
  D-erythro-1-(imidazol-4-yl)glycerol 3-phosphate = 3-(imidazol-4-yl)-2-oxopropyl phosphate + H2O [RHEA:11040]
Step 7 of 9: histidinol-phosphate transaminase (EC 2.6.1.9). Genes: hisC (IAG42_26375, A0A7H1BDF7)
  L-histidinol phosphate + 2-oxoglutarate = 3-(imidazol-4-yl)-2-oxopropyl phosphate + L-glutamate [RHEA:23744]
Step 8 of 9: histidinol-phosphatase (EC 3.1.3.15). Genes: hisN (IAG42_11710, A0A7H1B668)
  L-histidinol phosphate + H2O = L-histidinol + phosphate [RHEA:14465]
Step 9 of 9: histidinol dehydrogenase (EC 1.1.1.23). Genes: hisD (IAG42_26370, A0A7H1BDF6)
  L-histidinol + 2 NAD(+) + H2O = L-histidine + 2 NADH + 3 H(+) [RHEA:20641]
